Clusters of the STRING functional association network
Organism: Halobacterium salinarum NRC-1

Arginine biosynthesis, and Acetylglutamate kinase-like superfamily: VNG_RS09515, VNG_RS09520, VNG_RS09525, argH, argG
Mixed, incl. AAA domain, and CDP-alcohol phosphatidyltransferase: VNG_RS04015, pgsA, VNG_RS04025, hisC1, VNG_RS04035
Cysteine and methionine metabolism, and Iron-sulfur cluster assembly: nodP, yurY, sufB1, sufB2, yrhA, cgs, hakA, cysS, metE, metB, cysK, sat, achY, tssA, tssB, metA, hal, nifS, nifU
Cysteine and methionine metabolism: nodP, yrhA, cgs, cysS, metE, metB, cysK, sat, achY, tssA, tssB, metA, hal
Cysteine biosynthetic process, and S-adenosylmethionine metabolic process: yrhA, cgs, metE, metB, cysK, achY
SUF system FeS cluster assembly, SufBD, and Iron ion homeostasis: yurY, sufB1, sufB2, nifS, nifU
Carbon metabolism: gapB, azf, lpl, aroA, aroB, pykA, ppsA, gcd, porB, porA, acs1, fba1, fbp, gabD, gap, acs3, acs2, tpiA, korB, korA, eno, pgk, sdhA, sdhB, sdhD, sdhC, fumC, mmdA, pccX, acc, sucC, sucD, mdh, icd, gpm, pdhA1, pgi, citZ, lip, pdhA2, pdhB, dsa, lpdA, ppcA, cat, mdhA, lpl3, can, glcK
Citrate cycle (TCA cycle), and Propanoate metabolism: lpl, porB, porA, acs1, gabD, acs3, acs2, korB, korA, sdhA, sdhB, sdhD, sdhC, fumC, mmdA, pccX, acc, sucC, sucD, mdh, icd, pdhA1, citZ, lip, pdhA2, pdhB, dsa, lpdA, cat, mdhA, lpl3, can
Citrate cycle (TCA cycle), and CoA carboxylase activity: porB, porA, acs1, gabD, acs3, acs2, korB, korA, sdhA, sdhB, sdhD, sdhC, fumC, mmdA, pccX, acc, sucC, sucD, mdh, icd, citZ, cat, mdhA, can
Tricarboxylic acid cycle, and Succinate dehydrogenase (ubiquinone) activity: sdhA, sdhB, sdhD, sdhC, fumC, sucC, sucD, mdh, icd, citZ, mdhA, can
Succinate dehydrogenase activity, and CoA-ligase: sdhA, sdhB, sdhD, sdhC, sucC, sucD
Propanoate metabolism, and 2-oxoglutarate synthase activity: porB, porA, acs1, acs3, acs2, korB, korA, mmdA, pccX, acc, cat
Oxidoreductase activity, acting on the aldehyde or oxo group of donors, iron-sulfur protein as acceptor, and Acid-thiol ligase activity: porB, porA, acs1, acs3, korB, korA
CoA carboxylase activity, and Acetate metabolic process: acs2, mmdA, pccX, acc, cat
Dehydrogenase, E1 component, and Disulfide bond: pdhA1, pdhA2, pdhB, dsa, lpdA
Glucose metabolic process, and Glycolysis: gapB, azf, pykA, ppsA, gcd, fba1, fbp, gap, tpiA, eno, pgk, gpm, pgi, ppcA, glcK
Glycolysis, and Carbohydrate metabolism: gapB, azf, fba1, fbp, gap, tpiA, eno, pgk, gpm, pgi
Glycolysis: gapB, tpiA, eno, pgk, pgi
beta-Alanine metabolism, and Arginine biosynthesis: merA, gadD, aspB1, gdhA1, aspB2, aldY2, asnA, gdhA2, gshA, VNG_RS05925, ansA-2, aldY1, adh2
Glutamate dehydrogenase, and Glutathione metabolism: merA, gdhA1, aspB2, gdhA2, gshA
beta-Alanine metabolism: gadD, aldY2, VNG_RS05925, aldY1, adh2
Mixed, incl. Lipid oxidation, and acyl-CoA dehydrogenase activity: acd1, fad2, yngE, maoC2, birL, VNG_RS02670, acaB1, acd4, hbd1, acd2, acaB2, VNG_RS03630, acd3, alkA, hbd2, VNG_1349C, acd5, fad1, aca, etfB, etfA, VNG_RS08455, gcdH, yusZ2
Mixed, incl. Lipid oxidation, and C-acyltransferase activity: fad2, VNG_RS02670, acaB1, acd4, hbd1, acd2, acaB2, VNG_RS03630, acd3, hbd2, VNG_1349C, fad1, aca, etfB, etfA, gcdH
Lipid oxidation, and Acyl-CoA dehydrogenase, conserved site: fad2, acd4, hbd1, acd2, acd3, hbd2, fad1, aca, etfB, etfA, gcdH
Lipid oxidation, and 3-hydroxyacyl-CoA dehydrogenase, C-terminal: fad2, acd4, hbd1, hbd2, aca, gcdH
C-acyltransferase activity, and DUF35 OB-fold domain, acyl-CoA-associated: VNG_RS02670, acaB1, acaB2, VNG_RS03630, VNG_1349C
Mixed, incl. Acetyl-CoA carboxylase, and MaoC-like dehydratase domain: acd1, yngE, maoC2, birL, alkA, yusZ2
Mixed, incl. Glutaredoxin, and Aldo-keto reductase: VNG_RS01750, adh3, bolA, adh4, adh1
Mixed, incl. Short-chain dehydrogenase/reductase SDR, and Sulfatase: VNG_RS00250, cyc, yajO1, VNG_RS02350, VNG_RS02665, ybjG, VNG_RS04115, phr2, VNG_RS05210, VNG_RS05215, acs3-2, fabG, VNG_RS05490, est, ywfD, VNG_RS06740, VNG_RS06775, lfl2, VNG_RS08005, oxrA, rad24c, act, VNG_RS09560, hly
Short-chain dehydrogenase/reductase SDR, and Sulfatase: VNG_RS00250, yajO1, VNG_RS02350, VNG_RS04115, phr2, VNG_RS05210, VNG_RS05215, fabG, VNG_RS05490, ywfD, VNG_RS06775, oxrA, act
Short-chain dehydrogenase/reductase SDR, and Sulfatase: VNG_RS00250, VNG_RS04115, fabG, ywfD, VNG_RS06775, oxrA
Mixed, incl. Calcineurin-like phosphoesterase domain, lpxH-type, and Alpha/beta hydrolase fold: cyc, VNG_RS02665, ybjG, acs3-2, est, VNG_RS06740, lfl2, VNG_RS08005, rad24c, VNG_RS09560, hly
Mixed, incl. Fatty acid biosynthesis, and Acid phosphatase homologues: cyc, ybjG, acs3-2, VNG_RS06740, lfl2, VNG_RS08005
Calcineurin-like phosphoesterase domain, lpxH-type, and Alpha/beta hydrolase fold: VNG_RS02665, est, rad24c, VNG_RS09560, hly
Mixed, incl. Microbody, and Regulation of cell division: minD1, VNG_RS04370, aspC2, aspC1, serA1
Mixed, incl. Water-soluble vitamin metabolic process, and Nicotinate and nicotinamide metabolism: moeB, mptD, VNG_RS01020, VNG_RS01025, VNG_RS01195, VNG_RS01440, folP, VNG_RS02085, dfp, VNG_0576C, ribE, thiC, VNG_RS02860, dip3, taqD, VNG_RS03645, ribG, mptE, dchpS, VNG_RS05250, VNG_RS05255, panB, nadA, nadB, nadC, nadK, mptA, thiL, nadE, ribA, ribK, VNG_2279H, VNG_RS08975, VNG_RS08970, VNG_RS09585, VNG_RS09590, entB, VNG_RS09945, VNG_RS09950, thi1, thiD, ribC
Mixed, incl. Nicotinate and nicotinamide metabolism, and Riboflavin metabolism: moeB, VNG_RS01020, VNG_RS01025, VNG_RS01195, VNG_RS01440, VNG_RS02085, dfp, VNG_0576C, ribE, thiC, VNG_RS02860, dip3, taqD, VNG_RS03645, ribG, panB, nadA, nadB, nadC, nadK, thiL, nadE, ribA, ribK, VNG_2279H, VNG_RS09585, VNG_RS09590, entB, VNG_RS09945, VNG_RS09950, thi1, thiD, ribC
Nicotinate and nicotinamide metabolism, and Coenzyme A biosynthetic process: VNG_RS01020, VNG_RS01025, VNG_RS01195, VNG_RS01440, VNG_RS02085, dfp, VNG_0576C, VNG_RS02860, dip3, VNG_RS03645, panB, nadA, nadB, nadC, nadK, nadE, VNG_RS09585, VNG_RS09590, entB, VNG_RS09945, VNG_RS09950
Nicotinate and nicotinamide metabolism, and MoaB/Mog domain: VNG_RS01195, VNG_RS01440, VNG_RS02085, VNG_0576C, dip3, VNG_RS03645, nadA, nadB, nadC, nadK, nadE, VNG_RS09950
Pyridine nucleotide biosynthetic process: VNG_RS01195, VNG_0576C, nadK, nadE, VNG_RS09950
